Organism: Pseudomonas orientalis. Proteins placed by automatic annotation (unreviewed entries).

Member: pyruvate, water dikinase (EC 2.7.9.2). Genes: SAMN04490197_2140 (A0A1H2F633)
  pyruvate + ATP + H2O = phosphoenolpyruvate + AMP + phosphate + 2 H(+) [RHEA:11364]
Member: glucose-6-phosphate isomerase (EC 5.3.1.9). Genes: pgi (SAMN04490197_2771, A0A1H2FQ84)
  alpha-D-glucose 6-phosphate = beta-D-fructose 6-phosphate [RHEA:11816]
Member: triose-phosphate isomerase (EC 5.3.1.1). Genes: tpiA (SAMN04490197_2789, A0A0R2ZSX2)
  D-glyceraldehyde 3-phosphate = dihydroxyacetone phosphate [RHEA:18585]
Member: phosphoenolpyruvate carboxykinase (ATP) (EC 4.1.1.49). Genes: pckA (SAMN04490197_4024, A0A1H2GTV7)
  oxaloacetate + ATP = phosphoenolpyruvate + ADP + CO2 [RHEA:18617]

Pathway: gluconeogenesis (carbohydrate biosynthesis) in Pseudomonas orientalis.
